Citric Acid Cycle in Thalassospira mesophila JCM 18969
Subsystem of EMBL GEMs Thalassospira mesophila JCM 18969, a genome-scale metabolic model of Thalassospira mesophila JCM 18969. It holds 9 reactions and 11 genes.
The model file names no subsystems; reactions are grouped by the subsystem or pathway that their identifiers have in BiGG, VMH, KEGG or MetaCyc, so a group may be only a fragment of its pathway.

1. Oxoglutarate dehydrogenase (dihydrolipoamide S-succinyltransferase), EC 2.3.1.61
   CoA + S Succinyldihydrolipoamide → Succinyl-CoA + Dihydrolipoamide  (cytosol)
   Genes: WP_085579978.1

2. Succinyl-CoA synthetase (ADP-forming), EC 6.2.1.5
   ATP + CoA + Succinate ⇌ ADP + Phosphate + Succinyl-CoA  (cytosol)
   Genes: WP_085579982.1 and WP_085579984.1

3. Fumarase, EC 4.2.1.2
   Fumarate + H2O ⇌ L-Malate  (cytosol)
   Genes: WP_085580594.1 or WP_085583623.1 or WP_085585523.1

4. Malate dehydrogenase, EC 1.1.1.37
   L-Malate + NAD+ ⇌ H+ + NADH + Oxaloacetate  (cytosol)
   Genes: WP_085579986.1 or WP_085583742.1

5. Citrate synthase, EC 2.3.3.3
   Acetyl-CoA + H2O + Oxaloacetate → Citrate + CoA + H+  (cytosol)
   Genes: WP_085583277.1

6. Aconitase, EC 4.2.1.3
   Citrate ⇌ Isocitrate  (cytosol)
   Genes: WP_085579520.1

7. Aconitase (half-reaction B, Isocitrate hydro-lyase), EC 4.2.1.3
   Cis-Aconitate + H2O ⇌ Isocitrate  (cytosol)
   Genes: WP_085579520.1

8. Isocitrate dehydrogenase (NADP), EC 1.1.1.42
   Isocitrate + NADP+ ⇌ 2-Oxoglutarate + CO2 + NADPH  (cytosol)
   Genes: WP_085580869.1

9. Aconitase (half-reaction A, Citrate hydro-lyase), EC 4.2.1.3
   Citrate ⇌ Cis-Aconitate + H2O  (cytosol)
   Genes: WP_085579520.1

Genes: WP_085579520.1, WP_085579978.1, WP_085583277.1, WP_085580594.1, WP_085583623.1, WP_085585523.1, WP_085580869.1, WP_085579986.1, WP_085583742.1, WP_085579982.1, WP_085579984.1